One subsystem of EMBL GEMs Pseudomonas lutea DSM 17257, a genome-scale metabolic model of Pseudomonas lutea DSM 17257: 3 reactions and 3 genes.
The model file names no subsystems; reactions are grouped by the subsystem or pathway that their identifiers have in BiGG, VMH, KEGG or MetaCyc, so a group may be only a fragment of its pathway.

1. PUTA3, EC 1.2.1.88
   L-Glutamate 5-semialdehyde + H2O + NAD+ -> L-Glutamate + 2 H+ + NADH  (cytosol)
   Genes: WP_037018220.1

2. Ornithine transacetylase, EC 2.3.1.35
   N2-Acetyl-L-ornithine + L-Glutamate <-> N-Acetyl-L-glutamate + Ornithine  (cytosol)
   Genes: WP_037014668.1

3. Phosphoserine:homoserine phosphotransferase
   L-Homoserine + O-Phospho-L-serine -> O-Phospho-L-homoserine + L-Serine  (cytosol)
   Genes: WP_037016396.1

Genes: WP_037014668.1, WP_037018220.1, WP_037016396.1

Subsystem: Amino Acid Metabolism